Target: Plpp4
Organism: Rattus norvegicus (translated from human by orthology)
Identifier: F1LZ94

Regulation collected from pathway and interaction resources:
Binding partners, no direction known: Plpp4 [HuRI, IntAct; PMID 25416956, 32296183]